Fatty acid biosynthesis - Leuconostoc suionicum
KEGG pathway lsu00061
Organism: Leuconostoc suionicum (Prokaryotes > Bacteria > Bacilli > Leuconostoc)
Derived from the reference map by orthology, which does not show that the pathway is active here.
Class: Metabolism > Lipid metabolism

Fatty acid biosynthesis, elongation (module M00083, complete in this genome)
1) Acetyl-[acyl-carrier protein] + Malonyl-[acyl-carrier protein] => Acetoacetyl-[acp]. Acetyl-[acyl-carrier protein] + Malonyl-[acyl-carrier protein] <=> Acetoacetyl-[acp] + CO2 + Acyl-carrier protein (R04355, EC 2.3.1.179). Catalysed by 3-oxoacyl-[acyl-carrier-protein] synthase II: A6B45_01460.
2) Acetoacetyl-[acp] <=> (3R)-3-Hydroxybutanoyl-[acyl-carrier protein]. (3R)-3-Hydroxybutanoyl-[acyl-carrier protein] + NADP+ <=> Acetoacetyl-[acp] + NADPH + H+ (R04533, EC 1.1.1.100). Catalysed by 3-oxoacyl-[acyl-carrier protein] reductase: A6B45_01455, A6B45_05915.
3) (3R)-3-Hydroxybutanoyl-[acyl-carrier protein] <=> But-2-enoyl-[acyl-carrier protein]. (3R)-3-Hydroxybutanoyl-[acyl-carrier protein] <=> But-2-enoyl-[acyl-carrier protein] + H2O (R04428, EC 4.2.1.59). Catalysed by 3-hydroxyacyl-[acyl-carrier-protein] dehydratase: A6B45_01425, A6B45_01470.
4) But-2-enoyl-[acyl-carrier protein] <=> Butyryl-[acp]. Butyryl-[acp] + NAD+ <=> But-2-enoyl-[acyl-carrier protein] + NADH + H+ (R04429, EC 1.3.1.9). Catalysed by enoyl-[acyl-carrier protein] reductase II: A6B45_01445.
5) Butyryl-[acp] + Malonyl-[acyl-carrier protein] => 3-Oxohexanoyl-[acp]. Butyryl-[acp] + Malonyl-[acyl-carrier protein] <=> 3-Oxohexanoyl-[acp] + CO2 + Acyl-carrier protein (R04952, EC 2.3.1.179). Catalysed by 3-oxoacyl-[acyl-carrier-protein] synthase II: A6B45_01460.
6) 3-Oxohexanoyl-[acp] <=> (3R)-3-Hydroxyhexanoyl-[acyl-carrier protein]. (3R)-3-Hydroxyhexanoyl-[acyl-carrier protein] + NADP+ <=> 3-Oxohexanoyl-[acp] + NADPH + H+ (R04953, EC 1.1.1.100). Catalysed by 3-oxoacyl-[acyl-carrier protein] reductase: A6B45_01455, A6B45_05915.
7) (3R)-3-Hydroxyhexanoyl-[acyl-carrier protein] <=> trans-Hex-2-enoyl-[acp]. (3R)-3-Hydroxyhexanoyl-[acyl-carrier protein] <=> trans-Hex-2-enoyl-[acp] + H2O (R04954, EC 4.2.1.59). Catalysed by 3-hydroxyacyl-[acyl-carrier-protein] dehydratase: A6B45_01425, A6B45_01470.
8) trans-Hex-2-enoyl-[acp] <=> Hexanoyl-[acp]. Hexanoyl-[acp] + NAD+ <=> trans-Hex-2-enoyl-[acp] + NADH + H+ (R04955, EC 1.3.1.9). Catalysed by enoyl-[acyl-carrier protein] reductase II: A6B45_01445.
9) Hexanoyl-[acp] + Malonyl-[acyl-carrier protein] => 3-Oxooctanoyl-[acp]. Hexanoyl-[acp] + Malonyl-[acyl-carrier protein] <=> 3-Oxooctanoyl-[acp] + CO2 + Acyl-carrier protein (R04957, EC 2.3.1.179). Catalysed by 3-oxoacyl-[acyl-carrier-protein] synthase II: A6B45_01460.
10) 3-Oxooctanoyl-[acp] <=> (3R)-3-Hydroxyoctanoyl-[acyl-carrier protein]. (3R)-3-Hydroxyoctanoyl-[acyl-carrier protein] + NADP+ <=> 3-Oxooctanoyl-[acp] + NADPH + H+ (R04536, EC 1.1.1.100). Catalysed by 3-oxoacyl-[acyl-carrier protein] reductase: A6B45_01455, A6B45_05915.
11) (3R)-3-Hydroxyoctanoyl-[acyl-carrier protein] <=> trans-Oct-2-enoyl-[acp]. (3R)-3-Hydroxyoctanoyl-[acyl-carrier protein] <=> trans-Oct-2-enoyl-[acp] + H2O (R04537, EC 4.2.1.59). Catalysed by 3-hydroxyacyl-[acyl-carrier-protein] dehydratase: A6B45_01425, A6B45_01470.
12) trans-Oct-2-enoyl-[acp] <=> Octanoyl-[acp]. Octanoyl-[acp] + NAD+ <=> trans-Oct-2-enoyl-[acp] + NADH + H+ (R04958, EC 1.3.1.9). Catalysed by enoyl-[acyl-carrier protein] reductase II: A6B45_01445.
13) Octanoyl-[acp] + Malonyl-[acyl-carrier protein] => 3-Oxodecanoyl-[acp]. Octanoyl-[acp] + Malonyl-[acyl-carrier protein] <=> 3-Oxodecanoyl-[acp] + CO2 + Acyl-carrier protein (R04960, EC 2.3.1.179). Catalysed by 3-oxoacyl-[acyl-carrier-protein] synthase II: A6B45_01460.
14) 3-Oxodecanoyl-[acp] <=> (3R)-3-Hydroxydecanoyl-[acyl-carrier protein]. (3R)-3-Hydroxydecanoyl-[acyl-carrier protein] + NADP+ <=> 3-Oxodecanoyl-[acp] + NADPH (R04534, EC 1.1.1.100). Catalysed by 3-oxoacyl-[acyl-carrier protein] reductase: A6B45_01455, A6B45_05915.
15) (3R)-3-Hydroxydecanoyl-[acyl-carrier protein] <=> trans-Dec-2-enoyl-[acp]. (3R)-3-Hydroxydecanoyl-[acyl-carrier protein] <=> trans-Dec-2-enoyl-[acp] + H2O (R04535, EC 4.2.1.59). Catalysed by 3-hydroxyacyl-[acyl-carrier-protein] dehydratase: A6B45_01425, A6B45_01470.
16) trans-Dec-2-enoyl-[acp] <=> Decanoyl-[acp]. Decanoyl-[acp] + NAD+ <=> trans-Dec-2-enoyl-[acp] + NADH + H+ (R04961, EC 1.3.1.9). Catalysed by enoyl-[acyl-carrier protein] reductase II: A6B45_01445.
17) Decanoyl-[acp] + Malonyl-[acyl-carrier protein] => 3-Oxododecanoyl-[acp]. Decanoyl-[acp] + Malonyl-[acyl-carrier protein] <=> 3-Oxododecanoyl-[acp] + CO2 + Acyl-carrier protein (R04963, EC 2.3.1.179). Catalysed by 3-oxoacyl-[acyl-carrier-protein] synthase II: A6B45_01460.
18) 3-Oxododecanoyl-[acp] <=> (3R)-3-Hydroxydodecanoyl-[acyl-carrier protein]. (3R)-3-Hydroxydodecanoyl-[acyl-carrier protein] + NADP+ <=> 3-Oxododecanoyl-[acp] + NADPH + H+ (R04964, EC 1.1.1.100). Catalysed by 3-oxoacyl-[acyl-carrier protein] reductase: A6B45_01455, A6B45_05915.
19) (3R)-3-Hydroxydodecanoyl-[acyl-carrier protein] <=> trans-Dodec-2-enoyl-[acp]. (3R)-3-Hydroxydodecanoyl-[acyl-carrier protein] <=> trans-Dodec-2-enoyl-[acp] + H2O (R04965, EC 4.2.1.59). Catalysed by 3-hydroxyacyl-[acyl-carrier-protein] dehydratase: A6B45_01425, A6B45_01470.
20) trans-Dodec-2-enoyl-[acp] <=> Dodecanoyl-[acyl-carrier protein]. Dodecanoyl-[acyl-carrier protein] + NAD+ <=> trans-Dodec-2-enoyl-[acp] + NADH + H+ (R04724, EC 1.3.1.9). Catalysed by enoyl-[acyl-carrier protein] reductase II: A6B45_01445.
21) Dodecanoyl-[acyl-carrier protein] + Malonyl-[acyl-carrier protein] => 3-Oxotetradecanoyl-[acp]. Dodecanoyl-[acyl-carrier protein] + Malonyl-[acyl-carrier protein] <=> 3-Oxotetradecanoyl-[acp] + CO2 + Acyl-carrier protein (R04726, EC 2.3.1.179). Catalysed by 3-oxoacyl-[acyl-carrier-protein] synthase II: A6B45_01460.
22) 3-Oxotetradecanoyl-[acp] <=> (3R)-3-Hydroxytetradecanoyl-[acyl-carrier protein]. (3R)-3-Hydroxytetradecanoyl-[acyl-carrier protein] + NADP+ <=> 3-Oxotetradecanoyl-[acp] + NADPH + H+ (R04566, EC 1.1.1.100). Catalysed by 3-oxoacyl-[acyl-carrier protein] reductase: A6B45_01455, A6B45_05915.
23) (3R)-3-Hydroxytetradecanoyl-[acyl-carrier protein] <=> trans-Tetradec-2-enoyl-[acp]. (3R)-3-Hydroxytetradecanoyl-[acyl-carrier protein] <=> trans-Tetradec-2-enoyl-[acp] + H2O (R04568, EC 4.2.1.59). Catalysed by 3-hydroxyacyl-[acyl-carrier-protein] dehydratase: A6B45_01425, A6B45_01470.
24) trans-Tetradec-2-enoyl-[acp] <=> Tetradecanoyl-[acp]. Tetradecanoyl-[acp] + NAD+ <=> trans-Tetradec-2-enoyl-[acp] + NADH + H+ (R04966, EC 1.3.1.9). Catalysed by enoyl-[acyl-carrier protein] reductase II: A6B45_01445.
25) Tetradecanoyl-[acp] + Malonyl-[acyl-carrier protein] => 3-Oxohexadecanoyl-[acp]. Tetradecanoyl-[acp] + Malonyl-[acyl-carrier protein] <=> 3-Oxohexadecanoyl-[acp] + CO2 + Acyl-carrier protein (R04968, EC 2.3.1.179). Catalysed by 3-oxoacyl-[acyl-carrier-protein] synthase II: A6B45_01460.
26) 3-Oxohexadecanoyl-[acp] <=> (3R)-3-Hydroxypalmitoyl-[acyl-carrier protein]. (3R)-3-Hydroxypalmitoyl-[acyl-carrier protein] + NADP+ <=> 3-Oxohexadecanoyl-[acp] + NADPH + H+ (R04543, EC 1.1.1.100). Catalysed by 3-oxoacyl-[acyl-carrier protein] reductase: A6B45_01455, A6B45_05915.
27) (3R)-3-Hydroxypalmitoyl-[acyl-carrier protein] <=> trans-Hexadec-2-enoyl-[acp]. (3R)-3-Hydroxypalmitoyl-[acyl-carrier protein] <=> trans-Hexadec-2-enoyl-[acp] + H2O (R04544, EC 4.2.1.59). Catalysed by 3-hydroxyacyl-[acyl-carrier-protein] dehydratase: A6B45_01425, A6B45_01470.
28) trans-Hexadec-2-enoyl-[acp] <=> Hexadecanoyl-[acp]. Hexadecanoyl-[acp] + NAD+ <=> trans-Hexadec-2-enoyl-[acp] + NADH + H+ (R04969, EC 1.3.1.9). Catalysed by enoyl-[acyl-carrier protein] reductase II: A6B45_01445.

Fatty acid biosynthesis, initiation (module M00082, complete in this genome)
1) Acetyl-CoA <=> Malonyl-CoA. ATP + Acetyl-CoA + HCO3- <=> ADP + Orthophosphate + Malonyl-CoA (R00742, EC 6.4.1.2). Catalysed by acetyl-CoA carboxylase, biotin carboxylase subunit: A6B45_01475, A6B45_04885, A6B45_07755; acetyl-CoA carboxylase carboxyl transferase subunit alpha: A6B45_01485; acetyl-CoA carboxylase carboxyl transferase subunit beta: A6B45_01480; acetyl-CoA carboxylase biotin carboxyl carrier protein: A6B45_01465, A6B45_04880, A6B45_07760.
2) Malonyl-CoA => Malonyl-[acyl-carrier protein]. Malonyl-CoA + Acyl-carrier protein <=> CoA + Malonyl-[acyl-carrier protein] (R01626, EC 2.3.1.39). Catalysed by [acyl-carrier-protein] S-malonyltransferase: A6B45_01450.
3) From the substrate of step 1: Acetyl-CoA => Acetyl-[acyl-carrier protein]. Reaction R01624. No gene is listed for this step.
4) Acetyl-[acyl-carrier protein] + Malonyl-[acyl-carrier protein] => Acetoacetyl-[acp]. Reaction R04355 (A6B45_01460), as in step 1 of module M00083.
- Alternative to steps 3-4: Acetyl-CoA + Malonyl-[acyl-carrier protein] => Acetoacetyl-[acp]. Acetyl-CoA + Malonyl-[acyl-carrier protein] <=> Acetoacetyl-[acp] + CoA + CO2 (R10707, EC 2.3.1.180). Catalysed by 3-oxoacyl-[acyl-carrier-protein] synthase III: A6B45_01550, A6B45_01435.

Further reactions
- Hexadecanoic acid => Palmitoyl-CoA. ATP + Hexadecanoic acid + CoA <=> AMP + Palmitoyl-CoA + Diphosphate (R01280, EC 6.2.1.3). Catalysed by long-chain-fatty-acid---CoA ligase: A6B45_03830.
- Acyl-[acyl-carrier protein] + Malonyl-[acyl-carrier protein] => 3-Oxoacyl-[acyl-carrier protein]. Acyl-[acyl-carrier protein] + Malonyl-[acyl-carrier protein] <=> 3-Oxoacyl-[acyl-carrier protein] + CO2 + Acyl-carrier protein (R02768, EC 2.3.1.179). Catalysed by 3-oxoacyl-[acyl-carrier-protein] synthase II: A6B45_01460.
- 3-Oxoacyl-[acyl-carrier protein] <=> (3R)-3-Hydroxyacyl-[acyl-carrier protein]. (3R)-3-Hydroxyacyl-[acyl-carrier protein] + NADP+ <=> 3-Oxoacyl-[acyl-carrier protein] + NADPH + H+ (R02767, EC 1.1.1.100). Catalysed by 3-oxoacyl-[acyl-carrier protein] reductase: A6B45_01455, A6B45_05915.
- (3R)-3-Hydroxyacyl-[acyl-carrier protein] <=> trans-2,3-Dehydroacyl-[acyl-carrier protein]. (3R)-3-Hydroxyacyl-[acyl-carrier protein] <=> trans-2,3-Dehydroacyl-[acyl-carrier protein] + H2O (R10208, EC 4.2.1.59). Catalysed by 3-hydroxyacyl-[acyl-carrier-protein] dehydratase: A6B45_01425, A6B45_01470.
- trans-2,3-Dehydroacyl-[acyl-carrier protein] <=> Acyl-[acyl-carrier protein]. Acyl-[acyl-carrier protein] + NAD+ <=> trans-2,3-Dehydroacyl-[acyl-carrier protein] + NADH + H+ (R01403, EC 1.3.1.9). Catalysed by enoyl-[acyl-carrier protein] reductase II: A6B45_01445.
- Hexadecanoyl-[acp] + Malonyl-[acyl-carrier protein] => 3-Oxostearoyl-[acp]. Hexadecanoyl-[acp] + Malonyl-[acyl-carrier protein] <=> 3-Oxostearoyl-[acp] + Acyl-carrier protein + CO2 (R07762, EC 2.3.1.179). Catalysed by 3-oxoacyl-[acyl-carrier-protein] synthase II: A6B45_01460.
- 3-Oxostearoyl-[acp] <=> (3R)-3-Hydroxyoctadecanoyl-[acyl-carrier protein]. 3-Oxostearoyl-[acp] + NADPH + H+ <=> (3R)-3-Hydroxyoctadecanoyl-[acyl-carrier protein] + NADP+ (R07763, EC 1.1.1.100). Catalysed by 3-oxoacyl-[acyl-carrier protein] reductase: A6B45_01455, A6B45_05915.
- (3R)-3-Hydroxyoctadecanoyl-[acyl-carrier protein] <=> (2E)-Octadecenoyl-[acp]. (3R)-3-Hydroxyoctadecanoyl-[acyl-carrier protein] <=> (2E)-Octadecenoyl-[acp] + H2O (R07764, EC 2.3.1.-, 4.2.1.-). Catalysed by 3-hydroxyacyl-[acyl-carrier-protein] dehydratase: A6B45_01425, A6B45_01470.
- (2E)-Octadecenoyl-[acp] <=> Octadecanoyl-[acyl-carrier protein]. (2E)-Octadecenoyl-[acp] + NADH + H+ <=> Octadecanoyl-[acyl-carrier protein] + NAD+ (R07765, EC 1.3.1.9). Catalysed by enoyl-[acyl-carrier protein] reductase II: A6B45_01445.
- Long-chain fatty acid => Long-chain acyl-CoA. ATP + Long-chain fatty acid + CoA <=> AMP + Diphosphate + Long-chain acyl-CoA (R00390, EC 6.2.1.3). Catalysed by long-chain-fatty-acid---CoA ligase: A6B45_03830.

Other genes on the map
- A6B45_01440: acyl carrier protein [K02078]
- A6B45_02610: acyl carrier protein [K02078]

Modules complete in this genome
- beta-Oxidation, acyl-CoA synthesis (M00086)
- Fatty acid biosynthesis, initiation (M00082)
- Fatty acid biosynthesis, elongation (M00083)
